A KEGG organism pathway
Organism: Aquabacterium olei (Prokaryotes > Bacteria > Betaproteobacteria > Aquabacterium)
Derived from the reference map by orthology, which does not show that the pathway is active here.

Reaction sequence 1:
1. Acetyl-CoA <=> Acetyl phosphate. Acetyl-CoA + Orthophosphate <=> CoA + Acetyl phosphate (R00230, EC 2.3.1.8). Catalysed by phosphate acetyltransferase: DEH84_15035.
2. Acetyl phosphate <=> Acetate. ATP + Acetate <=> ADP + Acetyl phosphate (R00315, EC 2.7.2.1). Catalysed by acetate kinase: DEH84_15030.

Reaction sequence 2 (genes listed for only part of it):
1. Acetyl-CoA => Pyruvate. Reaction R01196 or R10866. No gene is listed for this step.
2. Pyruvate => Phosphoenolpyruvate. ATP + Pyruvate + H2O <=> AMP + Phosphoenolpyruvate + Orthophosphate (R00199, EC 2.7.9.2). Catalysed by pyruvate, water dikinase: DEH84_07865. Alternatively: ATP + Pyruvate + Orthophosphate <=> AMP + Phosphoenolpyruvate + Diphosphate (R00206, EC 2.7.9.1). Catalysed by pyruvate, orthophosphate dikinase: DEH84_18000.
3. Phosphoenolpyruvate => Oxaloacetate. Orthophosphate + Oxaloacetate <=> H2O + Phosphoenolpyruvate + CO2 (R00345, EC 4.1.1.31). Catalysed by phosphoenolpyruvate carboxylase: DEH84_02255.
4. Oxaloacetate => (S)-Malate. (S)-Malate + NAD+ <=> Oxaloacetate + NADH + H+ (R00342, EC 1.1.1.37). Catalysed by malate dehydrogenase: DEH84_12280.
5. (S)-Malate <=> Fumarate. (S)-Malate <=> Fumarate + H2O (R01082, EC 4.2.1.2). Catalysed by fumarate hydratase, class I: DEH84_11340; fumarate hydratase, class II: DEH84_03825.
6. Fumarate <=> Succinate. Quinone + Succinate <=> Hydroquinone + Fumarate (R02164, EC 1.3.5.1). Catalysed by succinate dehydrogenase flavoprotein subunit: DEH84_12260; succinate dehydrogenase iron-sulfur subunit: sdhB (DEH84_12255); succinate dehydrogenase cytochrome b subunit: sdhC (DEH84_12270); succinate dehydrogenase membrane anchor subunit: sdhD (DEH84_12265).
7. Succinate => Succinyl-CoA. ATP + Succinate + CoA <=> ADP + Orthophosphate + Succinyl-CoA (R00405, EC 6.2.1.5). Catalysed by succinyl-CoA synthetase alpha subunit: DEH84_02365; succinyl-CoA synthetase beta subunit: DEH84_02360.
8. Succinyl-CoA => 2-Oxoglutarate. Reaction R01197. No gene is listed for this step.
9. 2-Oxoglutarate => Isocitrate. Isocitrate + NADP+ <=> 2-Oxoglutarate + CO2 + NADPH + H+ (R00267, EC 1.1.1.42). Catalysed by isocitrate dehydrogenase: DEH84_06555.
10. Isocitrate => cis-Aconitate. Isocitrate <=> cis-Aconitate + H2O (R01900, EC 4.2.1.3). Catalysed by aconitate hydratase: acnA (DEH84_12385); aconitate hydratase 2 / 2-methylisocitrate dehydratase: acnB (DEH84_12340).
11. cis-Aconitate => Citrate. Citrate <=> cis-Aconitate + H2O (R01325, EC 4.2.1.3). Catalysed by aconitate hydratase: acnA; aconitate hydratase 2 / 2-methylisocitrate dehydratase: acnB.
12. Citrate => (3S)-Citryl-CoA. Reaction R01322. No gene is listed for this step.
13. (3S)-Citryl-CoA => Oxaloacetate + Acetyl-CoA. Reaction R00354. No gene is listed for this step.

Further reactions:
* Acetyl-CoA => Malonyl-CoA. ATP + Acetyl-CoA + HCO3- <=> ADP + Orthophosphate + Malonyl-CoA (R00742, EC 6.4.1.2). Catalysed by acetyl-CoA carboxylase, biotin carboxylase subunit: accC (DEH84_14890); acetyl-CoA carboxylase carboxyl transferase subunit alpha: DEH84_06610; acetyl-CoA carboxylase carboxyl transferase subunit beta: DEH84_12190; acetyl-CoA carboxylase biotin carboxyl carrier protein: DEH84_14885.
* Acetoacetyl-CoA => Acetyl-CoA. 2 Acetyl-CoA <=> CoA + Acetoacetyl-CoA (R00238, EC 2.3.1.9). Catalysed by acetyl-CoA C-acetyltransferase: DEH84_12005, DEH84_16670, DEH84_09305, DEH84_02145, DEH84_02235, DEH84_15695, DEH84_11610.
* 10-Formyltetrahydrofolate => 5,10-Methenyltetrahydrofolate. 5,10-Methenyltetrahydrofolate + H2O <=> 10-Formyltetrahydrofolate + H+ (R01655, EC 3.5.4.9). Catalysed by methylenetetrahydrofolate dehydrogenase (NADP+) / methenyltetrahydrofolate cyclohydrolase: DEH84_09045.
* 5,10-Methenyltetrahydrofolate => 5,10-Methylenetetrahydrofolate. 5,10-Methylenetetrahydrofolate + NADP+ <=> 5,10-Methenyltetrahydrofolate + NADPH (R01220, EC 1.5.1.5). Catalysed by methylenetetrahydrofolate dehydrogenase (NADP+) / methenyltetrahydrofolate cyclohydrolase: DEH84_09045.
* 5,10-Methylenetetrahydrofolate => 5-Methyltetrahydrofolate. 5-Methyltetrahydrofolate + NAD+ <=> 5,10-Methylenetetrahydrofolate + NADH + H+ (R07168, EC 1.5.1.54). Catalysed by methylenetetrahydrofolate reductase (NADH): metF (DEH84_17100).
* Acetate => Acetyl-CoA. ATP + Acetate + CoA <=> AMP + Diphosphate + Acetyl-CoA (R00235, EC 6.2.1.1). Catalysed by acetyl-CoA synthetase: acs (DEH84_11330).

Name of this pathway: Carbon fixation pathways in prokaryotes - Aquabacterium olei
KEGG pathway aon00720
Class: Metabolism > Energy metabolism

Carbon fixation is an important pathway for autotrophs living in various environments. Plants and cyanobacteria fix CO2 as organic compounds using solar energy mainly by the reductive pentose phosphate cycle (also called Calvin cycle, Calvin-Benson cycle, or Calvin-Benson-Bassham cycle). There are, at least, five additional carbon fixation pathways known to exist in autotrophic bacteria and archaea, which differ in reducing compounds, energy source, and oxygen sensitivity of enzymes. (i) The reductive citric acid cycle (Arnon-Buchanan cycle) is found in microaerophiles and anaerobes, such as green sulfur bacteria. In one complete turn of this cycle, four molecules of CO2 are fixed by the enzymes that are sensitive to oxygen, resulting in the production of one molecule of oxaloacetate, which is itself an intermediate of the cycle. (ii) The reductive acetyl-CoA pathway (Wood-Ljungdahl pathway) is found in strictly anaerobic bacteria and archaea (Proteobacteria, Planctomycetes, Spirochaetes, and Euryarchaeota), some of which are methane-forming. A bifunctional enzyme, carbon monoxide dehydrogenase/acetyl-CoA synthase, catalyzes the reactions from CO2 to CO and from CO2 to a methyl group, and then to generate acetyl-CoA. (iii) The 3-hydroxypropionate bicycle is found in some green non-sulphur bacteria of the family Chloroflexaceae. In one complete turn of this bicycle, three molecules of bicarbonate are converted into one molecule of pyruvate. In addition, this bicycle provides the secondary benefit of useful intermediates for biosynthesis: acetyl-CoA, glyoxylate, and succinyl-CoA. (iv) The hydroxypropionate-hydroxybutyrate cycle is found in aerobic Crenarchaeota, Acidianus, Metallosphaera, and Sulfolobales. Some of the intermediates and the carboxylation reactions are the same as in the 3-hydroxypropionate bicycle. One complete turn of this cycle generates two molecules of acetyl-CoA, one of which is reutilized in the the cycle and the other is removed for cell material biosynthesis. (v) The dicarboxylate-hydroxybutyrate cycle was named after its intermediates: succinate (a kind of dicarboxylate) and hydroxybutyrate. This cycle has been found only in Ignicoccus hospitals, a strictly anaerobic hyperthermophilic archaea. Recent genome study suggests that this cycle may exist in Desulfurococcales (to which Ignicoccus belongs) and Thermoproteales (a taxon close to the origin of archaea). The first half of the cycle, from acetyl-CoA to succinate-CoA, corresponds to the reductive citric acid cycle and the latter half of the cycle, from succinate-CoA to two molecules of acetyl-CoA, corresponds to the hydroxypropionate-hydroxybutyrate cycle.

Modules complete in this genome:
* Phosphate acetyltransferase-acetate kinase pathway, acetyl-CoA => acetate (M00579)
